Plastid glycolysis

Organism: Cynara cardunculus var. scolymus
Source: Plant Reactome R-CCD-1119424; GO: glycolytic process (GO:0006096)

Inferred computationally, by protein orthology, from the curated rice pathway; names of forms and residue numbers follow that pathway's proteins.

Part of: Carbohydrate metabolism

Steps, following the curated links (steps without a link are placed after those that make their inputs):

1. dihydroxyacetone phosphate <=> D-glyceraldehyde 3-phosphate [plastid]
Inputs: DHAP
Outputs: GA3P
Compartment: plastid stroma
Catalysed by: Ccrd_017589, triose-phosphate isomerase activity (EC 5.3.1.1)
Where:
  DHAP = glycerone phosphate(2-)
  GA3P = D-glyceraldehyde 3-phosphate(2-)
Leads to: step 2

2. D-glyceraldehyde 3-phosphate + NADP+ + orthophosphate <=> 1,3-bisphospho-D-glycerate + NADPH + H+ [plastid]
Inputs: GA3P + NADP+ + Pi
Outputs: 1,3-Bisphospho-D-glycerate + NADPH + H+
Compartment: plastid stroma
Catalysed by: GAPDH complex, glyceraldehyde-3-phosphate dehydrogenase (NADP+) (phosphorylating) activity (EC 1.2.1.13)
Where:
  1,3-Bisphospho-D-glycerate = 3-phosphonato-D-glyceroyl phosphate(4-)
  GAPDH complex = complex of 2 Ccrd_001185, 2 Ccrd_014342

3. alpha-D-glucose + ATP => alpha-D-glucose 6-phosphate + ADP [plastid]
Inputs: Glc + ATP
Outputs: Glc6P + ADP
Compartment: plastid stroma
Catalysed by: Ccrd_013858, hexokinase activity (EC 2.7.1.1)
Where:
  Glc = alpha-D-glucose
  Glc6P = alpha-D-glucose 6-phosphate(2-)

Participating genes (4): Ccrd_001185, Ccrd_013858, Ccrd_014342, Ccrd_017589